Siroheme biosynthesis in Bisbaumannia pacifica

Class: Porphyrin-containing compound metabolism. Proteins placed by automatic annotation (unreviewed entries).

Other members. Genes: HPA02_14110 (A0A510X6R9), HPA02_17090 (A0A510X7K8)
